Organism: Vanilla planifolia. Proteins placed by automatic annotation (unreviewed entries).

Member: zeaxanthin epoxidase (EC 1.14.15.21). Genes: HPP92_010971 (A0A835V0A6)
  all-trans-zeaxanthin + 4 reduced [2Fe-2S]-[ferredoxin] + 2 O2 + 4 H(+) = all-trans-violaxanthin + 4 oxidized [2Fe-2S]-[ferredoxin] + 2 H2O [RHEA:32443]

Pathway: abscisate biosynthesis (plant hormone biosynthesis) in Vanilla planifolia.
